# Csa04g008070 targets

Organism: Camelina sativa
Source: PlantRegMap
Method: promoter motif matches that lie in conserved elements or pass the FunTFBS conservation filter

Targets with a functional binding site (FunTFBS) (32):
Csa01g008330, Csa03g048580, Csa04g060950, Csa04g065610, Csa05g038450, Csa05g075190, Csa06g053040, Csa08g015420, Csa09g071350, Csa10g006410, Csa10g018260, Csa11g004890, Csa11g018070, Csa12g007800, Csa13g047600, Csa14g003070, Csa14g003080, Csa14g059920, Csa14g061600, Csa15g002630, Csa15g007840, Csa15g009060, Csa15g029440, Csa15g071790, Csa16g031930,
Csa18g036890, Csa19g005050, Csa19g019050, Csa19g023730, Csa19g028070, Csa20g021560, Csa20g035820
